Pathway: Lysine biosynthesis - Methylomonas stagni
KEGG pathway msta00300
Organism: Methylomonas stagni (Prokaryotes > Bacteria > other Gammaproteobacteria > Methylomonas)
Projected from a reference pathway through KEGG orthologs, so not all of it need apply to this organism.
Only part of this genome's gene assignments is listed here.
Class: Metabolism > Amino acid metabolism

## Reactions
* (2S,4S)-4-Hydroxy-2,3,4,5-tetrahydrodipicolinate => 2,3,4,5-Tetrahydrodipicolinate. 2,3,4,5-Tetrahydrodipicolinate + NAD+ + H2O <=> (2S,4S)-4-Hydroxy-2,3,4,5-tetrahydrodipicolinate + NADH + H+ (R04198, EC 1.17.1.8). Catalysed by 4-hydroxy-tetrahydrodipicolinate reductase: dapB (ACP4CD_12155).
* (2S,4S)-4-Hydroxy-2,3,4,5-tetrahydrodipicolinate => 2,3,4,5-Tetrahydrodipicolinate. 2,3,4,5-Tetrahydrodipicolinate + NADP+ + H2O <=> (2S,4S)-4-Hydroxy-2,3,4,5-tetrahydrodipicolinate + NADPH + H+ (R04199, EC 1.17.1.8). Catalysed by 4-hydroxy-tetrahydrodipicolinate reductase: dapB.
* LL-2,6-Diaminoheptanedioate <=> meso-2,6-Diaminoheptanedioate (R02735, EC 5.1.1.7). Catalysed by diaminopimelate epimerase: dapF (ACP4CD_15160).
* 2,3,4,5-Tetrahydrodipicolinate => N-Succinyl-2-L-amino-6-oxoheptanedioate. Succinyl-CoA + 2,3,4,5-Tetrahydrodipicolinate + H2O <=> CoA + N-Succinyl-2-L-amino-6-oxoheptanedioate (R04365, EC 2.3.1.117). Catalysed by 2,3,4,5-tetrahydropyridine-2,6-dicarboxylate N-succinyltransferase: dapD (ACP4CD_11170).
